Organism: Butyricimonas faecihominis. Proteins placed by automatic annotation (unreviewed entries).

Member: aldose 1-epimerase (EC 5.1.3.3). Genes: GGR14_001052 (A0A7W6MXY5)
  alpha-D-glucose = beta-D-glucose [RHEA:10264]

Pathway: hexose metabolism (carbohydrate metabolism) in Butyricimonas faecihominis.
